L-homocysteine biosynthesis in Conidiobolus coronatus NRRL 28638

Class: Amino-acid biosynthesis. Proteins placed by automatic annotation (unreviewed entries).

Sub-pathway: L-homocysteine from S-adenosyl-L-homocysteine
Step 1 of 1: adenosylhomocysteinase (EC 3.13.2.1). Genes: CONCODRAFT_7245 (A0A137P5K9)
  S-adenosyl-L-homocysteine + H2O = L-homocysteine + adenosine [RHEA:21708]
